One subsystem of Flavobacterium_frigidarium_S12_bc09_testmultiplegenomes (TheMEMOLab/SalmonMicrobialGenomeAtlas_SMGA), a genome-scale metabolic model of Flavobacterium frigidarium: 31 reactions and 16 genes.

1. Glucosyltransferase IV, reversible
   phosphate + Sucrose <-> D-Fructose + D-Glucose 1-phosphate  (cytosol)
   Genes: Flavobacterium_frigidarium_S12_bc09__testmultiplegenomes.RAST.CDS.382

2. 3-deoxy-D-manno-octulosonic-acid 8-phosphate synthease, reversible
   D-Arabinose 5-phosphate + H2O + Phosphoenolpyruvate <-> 3-Deoxy-D-manno-octulosonate 8-phosphate + phosphate  (cytosol)
   Genes: Flavobacterium_frigidarium_S12_bc09__testmultiplegenomes.RAST.CDS.1067

3. 3-deoxy-manno-octulosonate-8-phosphatase, EC 3.1.3.45
   H2O + 3-Deoxy-D-manno-octulosonate 8-phosphate -> 3-Deoxy-D-manno-2-octulosonate + phosphate  (cytosol)
   Genes: Flavobacterium_frigidarium_S12_bc09__testmultiplegenomes.RAST.CDS.1298

4. 3-deoxy-manno-octulosonate cytidylyltransferase, EC 2.7.7.38
   CTP + 3-Deoxy-D-manno-2-octulosonate -> CMP-3-deoxy-D-manno-octulosonate + Diphosphate  (cytosol)
   Genes: Flavobacterium_frigidarium_S12_bc09__testmultiplegenomes.RAST.CDS.1546

5. 3-deoxy-D-manno-octulosonic acid transferase
   CMP-3-deoxy-D-manno-octulosonate + KDO-lipid IV(A) <-> CMP + H+ + KDO(2)-lipid IV(A)  (cytosol)
   Genes: Flavobacterium_frigidarium_S12_bc09__testmultiplegenomes.RAST.CDS.459

6. Endotoxin Synthesis (lauroyl transferase), EC 2.3.1.241
   Dodecanoyl-ACP (n-C12:0ACP) + KDO(2)-lipid IV(A) -> acyl carrier protein + KDO(2)-lipid IV(A) with laurate  (cytosol)
   Genes: Flavobacterium_frigidarium_S12_bc09__testmultiplegenomes.RAST.CDS.1883

7. Endotoxin Synthesis (myristoyl transferase), EC 2.3.1.243
   KDO(2)-lipid IV(A) with laurate + Myristoyl-ACP (n-C14:0ACP) -> acyl carrier protein + KDO(2)-lipid (A)  (cytosol)

8. heptosyltransferase I (LPS core synthesis), EC 2.4
   ADP-L-glycero-D-manno-heptose + KDO(2)-lipid (A) -> ADP + H+ + heptosyl-kdo2-lipidA  (cytosol)

9. heptosyltransferase II (LPS core synthesis), EC 2
   ADP-L-glycero-D-manno-heptose + heptosyl-kdo2-lipidA -> ADP + H+ + heptosyl-heptosyl-kdo2-lipidA  (cytosol)

10. LPS heptose kinase I (LPS core synthesis)
   ATP + heptosyl-heptosyl-kdo2-lipidA -> ADP + H+ + phospho-heptosyl-heptosyl-kdo2-lipidA  (cytosol)

11. heptosyltransferase III (LPS core synthesis)
   ADP-L-glycero-D-manno-heptose + phospho-heptosyl-heptosyl-kdo2-lipidA -> ADP + H+ + heptosyl-phospho-heptosyl-heptosyl-kdo2-lipidA  (cytosol)
   Genes: Flavobacterium_frigidarium_S12_bc09__testmultiplegenomes.RAST.CDS.2113

12. LPS heptose kinase II (LPS core synthesis)
   ATP + heptosyl-phospho-heptosyl-heptosyl-kdo2-lipidA -> ADP + H+ + phospho-heptosyl-phospho-heptosyl-heptosyl-kdo2-lipidA  (cytosol)

13. 3-deoxy-D-manno-octulosonic acid transferase III (LPS core biosynthesis)
   CMP-3-deoxy-D-manno-octulosonate + phospho-heptosyl-phospho-heptosyl-heptosyl-kdo2-lipidA -> CMP + H+ + kdo-phospho-heptosyl-phospho-heptosyl-heptosyl-kdo2-lipidA  (cytosol)

14. rhamnosyltransferase I (LPS core biosynthesis)
   dTDP-L-rhamnose + kdo-phospho-heptosyl-phospho-heptosyl-heptosyl-kdo2-lipidA -> dTDP + H+ + inner core oligosaccharide lipid A (E coli)  (cytosol)

15. glucosyltransferase I (LPS core synthesis)
   inner core oligosaccharide lipid A (E coli) + UDPglucose -> glucosyl-inner core oligosaccharide lipid A + H+ + UDP  (cytosol)

16. galactosyltransferase I (LPS core synthesis)
   glucosyl-inner core oligosaccharide lipid A + UDPglucose -> galactosyl-glucosyl-inner core oligosaccharide lipid A + H+ + UDP  (cytosol)

17. glucosyltransferase II (LPS core synthesis)
   galactosyl-glucosyl-inner core oligosaccharide lipid A + UDPglucose -> glucosyl-galactosyl-glucosyl-inner core oligosaccharide lipid A + H+ + UDP  (cytosol)

18. glucosyltransferase III (LPS core synthesis)
   glucosyl-galactosyl-glucosyl-inner core oligosaccharide lipid A + UDPglucose -> glucosyl-glucosyl-galactosyl-glucosyl-inner core oligosaccharide lipid A + H+ + UDP  (cytosol)

19. heptosyltransferase IV (LPS core synthesis), EC 2.4.1.56
   ADP-L-glycero-D-manno-heptose + glucosyl-glucosyl-galactosyl-glucosyl-inner core oligosaccharide lipid A -> ADP + core oligosaccharide lipid A + H+  (cytosol)

20. 3-deoxy-D-manno-octulosonic acid transferase, EC 2.4.99.12
   CMP-3-deoxy-D-manno-octulosonate + 2,3,23-Tetrakis(beta-hydroxymyristoyl)-D-glucosaminyl-1,6-beta-D-glucosamine 1,4-bisphosphate -> CMP + H+ + KDO-lipid IV(A)  (cytosol)
   Genes: Flavobacterium_frigidarium_S12_bc09__testmultiplegenomes.RAST.CDS.459

21. sedoheptulose 7-phosphate isomerase (reversible)
   Sedoheptulose 7-phosphate <-> D-Glycero-D-manno-heptose 7-phosphate  (cytosol)

22. D-glycero-D-manno-heptose 7-phosphate kinase
   ATP + D-Glycero-D-manno-heptose 7-phosphate -> ADP + D-Glycero-D-manno-heptose 1,7-bisphosphate + H+  (cytosol)

23. D-glycero-D-manno-heptose 1,7-bisphosphate phosphatase
   D-Glycero-D-manno-heptose 1,7-bisphosphate + H2O -> D-Glycero-D-manno-heptose 1-phosphate + phosphate  (cytosol)

24. D-glycero-D-manno-hepose 1-phosphate adenyltransferase, EC 2.7.7.70
   ATP + D-Glycero-D-manno-heptose 1-phosphate + H+ -> ADP-D-glycero-D-manno-heptose + Diphosphate  (cytosol)

25. ADP-D-glycero-D-manno-heptose epimerase, EC 5.1.3.20
   ADP-D-glycero-D-manno-heptose -> ADP-L-glycero-D-manno-heptose  (cytosol)

26. dTDP-4-dehydrorhamnose reductase, reversible
   dTDP-4-dehydro-6-deoxy-L-mannose(2-) + H+ + NADPH <-> dTDP-L-rhamnose + NADP+  (cytosol)
   Genes: Flavobacterium_frigidarium_S12_bc09__testmultiplegenomes.RAST.CDS.2648 or Flavobacterium_frigidarium_S12_bc09__testmultiplegenomes.RAST.CDS.2647

27. UDP-3-O-acetylglucosamine deacetylase, EC 3.5.1.108
   H2O + UDP-3-O-(3-hydroxytetradecanoyl)-N-acetylglucosamine -> Acetate + UDP-3-O-(3-hydroxytetradecanoyl)-D-glucosamine  (cytosol)
   Genes: Flavobacterium_frigidarium_S12_bc09__testmultiplegenomes.RAST.CDS.1644

28. UDP-3-O-(3-hydroxymyristoyl)glucosamine acyltransferase, EC 2.3.1.191
   (R)-3-Hydroxytetradecanoyl-[acyl-carrier protein] + UDP-3-O-(3-hydroxytetradecanoyl)-D-glucosamine -> acyl carrier protein + H+ + UDP-2,3-bis(3-hydroxytetradecanoyl)glucosamine  (cytosol)
   Genes: Flavobacterium_frigidarium_S12_bc09__testmultiplegenomes.RAST.CDS.1645 or Flavobacterium_frigidarium_S12_bc09__testmultiplegenomes.RAST.CDS.1641 or Flavobacterium_frigidarium_S12_bc09__testmultiplegenomes.RAST.CDS.1028

29. Lipid A disaccaride synthase, EC 2.4.1.182
   2,3-Bis(3-hydroxytetradecanoyl)-beta-D-glucosaminyl 1-phosphate + UDP-2,3-bis(3-hydroxytetradecanoyl)glucosamine -> H+ + Lipid A Disaccharide + UDP  (cytosol)
   Genes: Flavobacterium_frigidarium_S12_bc09__testmultiplegenomes.RAST.CDS.2857

30. Tetraacyldisaccharide 4kinase, EC 2.7.1.130
   ATP + Lipid A Disaccharide -> ADP + H+ + 2,3,23-Tetrakis(beta-hydroxymyristoyl)-D-glucosaminyl-1,6-beta-D-glucosamine 1,4-bisphosphate  (cytosol)
   Genes: Flavobacterium_frigidarium_S12_bc09__testmultiplegenomes.RAST.CDS.2565

31. UDP-sugar hydrolase, EC 3.6.1.54
   H2O + UDP-2,3-bis(3-hydroxytetradecanoyl)glucosamine -> 2 H+ + 2,3-Bis(3-hydroxytetradecanoyl)-beta-D-glucosaminyl 1-phosphate + UMP  (cytosol)
   Genes: Flavobacterium_frigidarium_S12_bc09__testmultiplegenomes.RAST.CDS.200

Genes: Flavobacterium_frigidarium_S12_bc09__testmultiplegenomes.RAST.CDS.459, Flavobacterium_frigidarium_S12_bc09__testmultiplegenomes.RAST.CDS.1883, Flavobacterium_frigidarium_S12_bc09__testmultiplegenomes.RAST.CDS.382, Flavobacterium_frigidarium_S12_bc09__testmultiplegenomes.RAST.CDS.2113, Flavobacterium_frigidarium_S12_bc09__testmultiplegenomes.RAST.CDS.1546, Flavobacterium_frigidarium_S12_bc09__testmultiplegenomes.RAST.CDS.1298, Flavobacterium_frigidarium_S12_bc09__testmultiplegenomes.RAST.CDS.1067, Flavobacterium_frigidarium_S12_bc09__testmultiplegenomes.RAST.CDS.2857, Flavobacterium_frigidarium_S12_bc09__testmultiplegenomes.RAST.CDS.2648, Flavobacterium_frigidarium_S12_bc09__testmultiplegenomes.RAST.CDS.2647, Flavobacterium_frigidarium_S12_bc09__testmultiplegenomes.RAST.CDS.2565, Flavobacterium_frigidarium_S12_bc09__testmultiplegenomes.RAST.CDS.1645, Flavobacterium_frigidarium_S12_bc09__testmultiplegenomes.RAST.CDS.1641, Flavobacterium_frigidarium_S12_bc09__testmultiplegenomes.RAST.CDS.1028, Flavobacterium_frigidarium_S12_bc09__testmultiplegenomes.RAST.CDS.1644, Flavobacterium_frigidarium_S12_bc09__testmultiplegenomes.RAST.CDS.200

Subsystem: Lipopolysaccharide biosynthesis